Peptidoglycan recycling in Enterovirga aerilata

Class: Cell wall biogenesis. Proteins placed by automatic annotation (unreviewed entries).

Member: anhydro-N-acetylmuramic acid kinase (EC 2.7.1.170). Genes: anmK (HJG44_06130, A0A849HXY5)
  1,6-anhydro-N-acetyl-beta-muramate + ATP + H2O = N-acetyl-D-muramate 6-phosphate + ADP + H(+) [RHEA:24952]
